A KEGG organism pathway
Organism: Capnocytophaga leadbetteri (Prokaryotes > Bacteria > Bacteroidota > Capnocytophaga)
The steps and any description are KEGG's general ones. This genome's genes are matched to them by orthology.

Genes:
* CGC53_05560: DNA mismatch repair protein MutS [K03555]
* CGC53_00485: DNA mismatch repair protein MutS [K07456]
* CGC53_09555: DNA mismatch repair protein MutL [K03572]
* CGC53_00315: ATP-dependent DNA helicase [K03657; EC 5.6.2.4]
* recJ (CGC53_08020): single-stranded-DNA-specific exonuclease RecJ [K07462; EC 3.1.-.-]
* CGC53_05505: single-stranded DNA-binding protein [K03111]
* CGC53_06615: hypothetical protein [K03111]
* CGC53_08185: DNA polymerase III subunit alpha [K02337; EC 2.7.7.7]
* dnaN (CGC53_02440): DNA polymerase III subunit beta [K02338; EC 2.7.7.7]
* CGC53_01060: DNA polymerase III subunit gamma/tau [K02343; EC 2.7.7.7]
* holA (CGC53_03665): DNA polymerase III subunit delta [K02340; EC 2.7.7.7]
* CGC53_03930: DNA polymerase III subunit delta' [K02341; EC 2.7.7.7]
* CGC53_10320: DNA polymerase III subunit epsilon [K02342; EC 2.7.7.7]
* CGC53_11170: exonuclease [K02342; EC 2.7.7.7]
* CGC53_02205: DNA ligase (NAD(+)) LigA [K01972; EC 6.5.1.2]

This pathway is Mismatch repair - Capnocytophaga leadbetteri.
KEGG pathway clk03430
Class: Genetic Information Processing > Replication and repair
